Glycerophospholipid metabolism in Alicycliphilus denitrificans K601 (part 2 of 2)
Subsystem of EMBL GEMs Alicycliphilus denitrificans K601, a genome-scale metabolic model of Alicycliphilus denitrificans K601. It holds 188 reactions and 21 genes.
The model file names no subsystems; reactions are grouped by the subsystem or pathway that their identifiers have in BiGG, VMH, KEGG or MetaCyc, so a group may be only a fragment of its pathway.

100. Lysophospholipase L2 (2-acylglycerophosphotidate, n-C14:1), EC 3.1.1.5
   2-tetradec-7-enoyl-sn-glycerol 3-phosphate + H2O -> Glycerol 3-phosphate + 2 H+ + Tetradecenoate (n-C14:1)  (cytosol)

101. Lysophospholipase L2 (2-acylglycerophosphotidate, n-C16:0), EC 3.1.1.5
   2-hexadecanoyl-sn-glycerol 3-phosphate + H2O -> Glycerol 3-phosphate + 2 H+ + Hexadecanoate (n-C16:0)  (cytosol)

102. Lysophospholipase L2 (2-acylglycerophosphotidate, n-C16:1)
   2-hexadec-9-enoyl-sn-glycerol 3-phosphate + H2O -> Glycerol 3-phosphate + 2 H+ + Hexadecenoate (n-C16:1)  (cytosol)

103. Lysophospholipase L2 (2-acylglycerophosphotidate, n-C18:0), EC 3.1.1.5
   2-octadecanoyl-sn-glycerol 3-phosphate + H2O -> Glycerol 3-phosphate + 2 H+ + Octadecanoate (n-C18:0)  (cytosol)

104. Lysophospholipase L2 (2-acylglycerophosphotidate, n-C18:1)
   2-octadec-11-enoyl-sn-glycerol 3-phosphate + H2O -> Glycerol 3-phosphate + 2 H+ + Octadecenoate (n-C18:1)  (cytosol)

105. Phosphatidylglycerol phosphate phosphatase (periplasm, n-C14:0), EC 3.1.3.27
   H2O + Phosphatidylglycerophosphate (didodecanoyl, n-C12:0) -> Phosphatidylglycerol (didodecanoyl, n-C12:0) + Phosphate  (periplasm)
   Genes: WP_013723180.1

106. Cardiolipin synthase (periplasmic, n-C12:0)
   2 Phosphatidylglycerol (didodecanoyl, n-C12:0) <-> Cardiolipin (tetradodecanoyl, n-C12:0) + Glycerol  (periplasm)
   Genes: WP_009238723.1 or WP_013517850.1 or WP_013520413.1 or WP_013722796.1

107. Cardiolipin hydrolase (periplasm, n-C12:0)
   Cardiolipin (tetradodecanoyl, n-C12:0) + H2O -> H+ + 1,2-didodecanoyl-sn-glycerol 3-phosphate + Phosphatidylglycerol (didodecanoyl, n-C12:0)  (periplasm)

108. Phospholipase A1 (phosphatidate, n-C12:0) (periplasm), EC 3.1.1.32
   H2O + 1,2-didodecanoyl-sn-glycerol 3-phosphate -> 2-dodecanoyl-sn-glycerol 3-phosphate + Dodecanoate (n-C12:0)  (periplasm)
   Genes: WP_013520702.1

109. Phospholipase A2 (phosphatidate, n-C12:0) (periplasm), EC 3.1.1.4
   H2O + 1,2-didodecanoyl-sn-glycerol 3-phosphate -> 1-dodecanoyl-sn-glycerol 3-phosphate + Dodecanoate (n-C12:0) + H+  (periplasm)
   Genes: WP_013520702.1

110. Lysophospholipase L1 (2-acylglycerophosphotidate, n-C12:0) (periplasm), EC 3.1.1.5
   1-dodecanoyl-sn-glycerol 3-phosphate + H2O -> Dodecanoate (n-C12:0) + Glycerol 3-phosphate + H+  (periplasm)
   Genes: WP_013722385.1

111. Phospholipase A1 (phosphatidylglycerol, n-C12:0) (periplasm)
   H2O + Phosphatidylglycerol (didodecanoyl, n-C12:0) -> 2-Acyl-sn-glycero-3-phosphoglycerol (n-C12:0) + Dodecanoate (n-C12:0) + H+  (periplasm)
   Genes: WP_013520702.1

112. Phospholipase A2 (phosphatidylglycerol, n-C12:0) (periplasm)
   H2O + Phosphatidylglycerol (didodecanoyl, n-C12:0) -> 1-Acyl-sn-glycero-3-phosphoglycerol (n-C12:0) + Dodecanoate (n-C12:0) + H+  (periplasm)
   Genes: WP_013520702.1

113. Lysophospholipase L1 (2-acylglycerophosphoglycerol, n-C12:0) (periplasm)
   1-Acyl-sn-glycero-3-phosphoglycerol (n-C12:0) + H2O -> Dodecanoate (n-C12:0) + Glycerophosphoglycerol + H+  (periplasm)
   Genes: WP_013722385.1

114. Cardiolipin synthase (periplasmic, n-C14:0)
   2 Phosphatidylglycerol (ditetradecanoyl, n-C14:0) <-> Cardiolipin (tetratetradecanoyl, n-C14:0) + Glycerol  (periplasm)
   Genes: WP_009238723.1 or WP_013517850.1 or WP_013520413.1 or WP_013722796.1

115. Cardiolipin hydrolase (periplasm, n-C14:0)
   Cardiolipin (tetratetradecanoyl, n-C14:0) + H2O -> H+ + 1,2-ditetradecanoyl-sn-glycerol 3-phosphate + Phosphatidylglycerol (ditetradecanoyl, n-C14:0)  (periplasm)

116. Phospholipase A1 (phosphatidate, n-C14:0) (periplasm), EC 3.1.1.32
   H2O + 1,2-ditetradecanoyl-sn-glycerol 3-phosphate -> 2-tetradecanoyl-sn-glycerol 3-phosphate + Tetradecanoate (n-C14:0)  (periplasm)
   Genes: WP_013520702.1

117. Phospholipase A2 (phosphatidate, n-C14:0) (periplasm), EC 3.1.1.4
   H2O + 1,2-ditetradecanoyl-sn-glycerol 3-phosphate -> 1-tetradecanoyl-sn-glycerol 3-phosphate + H+ + Tetradecanoate (n-C14:0)  (periplasm)
   Genes: WP_013520702.1

118. Lysophospholipase L1 (2-acylglycerophosphotidate, n-C14:0) (periplasm), EC 3.1.1.5
   1-tetradecanoyl-sn-glycerol 3-phosphate + H2O -> Glycerol 3-phosphate + H+ + Tetradecanoate (n-C14:0)  (periplasm)
   Genes: WP_013722385.1

119. Phospholipase A1 (phosphatidylglycerol, n-C14:0) (periplasm)
   H2O + Phosphatidylglycerol (ditetradecanoyl, n-C14:0) -> 2-Acyl-sn-glycero-3-phosphoglycerol (n-C14:0) + H+ + Tetradecanoate (n-C14:0)  (periplasm)
   Genes: WP_013520702.1

120. Phospholipase A2 (phosphatidylglycerol, n-C14:0) (periplasm)
   H2O + Phosphatidylglycerol (ditetradecanoyl, n-C14:0) -> 1-Acyl-sn-glycero-3-phosphoglycerol (n-C14:0) + H+ + Tetradecanoate (n-C14:0)  (periplasm)
   Genes: WP_013520702.1

121. Lysophospholipase L1 (2-acylglycerophosphoglycerol, n-C14:0) (periplasm)
   1-Acyl-sn-glycero-3-phosphoglycerol (n-C14:0) + H2O -> Glycerophosphoglycerol + H+ + Tetradecanoate (n-C14:0)  (periplasm)
   Genes: WP_013722385.1

122. Cardiolipin synthase (periplasmic, n-C14:1)
   2 Phosphatidylglycerol (ditetradec-7-enoyl, n-C14:1) <-> Cardiolipin (tetratetradec-7-enoyl, n-C14:1) + Glycerol  (periplasm)
   Genes: WP_009238723.1 or WP_013517850.1 or WP_013520413.1 or WP_013722796.1

123. Cardiolipin hydrolase (periplasm, n-C14:1)
   Cardiolipin (tetratetradec-7-enoyl, n-C14:1) + H2O -> H+ + 1,2-ditetradec-7-enoyl-sn-glycerol 3-phosphate + Phosphatidylglycerol (ditetradec-7-enoyl, n-C14:1)  (periplasm)

124. Phospholipase A1 (phosphatidate, n-C14:1) (periplasm), EC 3.1.1.32
   H2O + 1,2-ditetradec-7-enoyl-sn-glycerol 3-phosphate -> 2-tetradec-7-enoyl-sn-glycerol 3-phosphate + Tetradecenoate (n-C14:1)  (periplasm)
   Genes: WP_013520702.1

125. Phospholipase A2 (phosphatidate, n-C14:1) (periplasm), EC 3.1.1.4
   H2O + 1,2-ditetradec-7-enoyl-sn-glycerol 3-phosphate -> 1-tetradec-7-enoyl-sn-glycerol 3-phosphate + H+ + Tetradecenoate (n-C14:1)  (periplasm)
   Genes: WP_013520702.1

126. Lysophospholipase L1 (2-acylglycerophosphotidate, n-C14:1) (periplasm), EC 3.1.1.5
   1-tetradec-7-enoyl-sn-glycerol 3-phosphate + H2O -> Glycerol 3-phosphate + H+ + Tetradecenoate (n-C14:1)  (periplasm)
   Genes: WP_013722385.1

127. Phospholipase A1 (phosphatidylglycerol, n-C14:1) (periplasm)
   H2O + Phosphatidylglycerol (ditetradec-7-enoyl, n-C14:1) -> 2-Acyl-sn-glycero-3-phosphoglycerol (n-C14:1) + H+ + Tetradecenoate (n-C14:1)  (periplasm)
   Genes: WP_013520702.1

128. Phospholipase A2 (phosphatidylglycerol, n-C14:1) (periplasm)
   H2O + Phosphatidylglycerol (ditetradec-7-enoyl, n-C14:1) -> 1-Acyl-sn-glycero-3-phosphoglycerol (n-C14:1) + H+ + Tetradecenoate (n-C14:1)  (periplasm)
   Genes: WP_013520702.1

129. Lysophospholipase L1 (2-acylglycerophosphoglycerol, n-C14:1) (periplasm)
   1-Acyl-sn-glycero-3-phosphoglycerol (n-C14:1) + H2O -> Glycerophosphoglycerol + H+ + Tetradecenoate (n-C14:1)  (periplasm)
   Genes: WP_013722385.1

130. Cardiolipin synthase (periplasmic, n-C16:0)
   2 Phosphatidylglycerol (dihexadecanoyl, n-C16:0) <-> Cardiolipin (tetrahexadecanoyl, n-C16:0) + Glycerol  (periplasm)
   Genes: WP_009238723.1 or WP_013517850.1 or WP_013520413.1 or WP_013722796.1

131. Cardiolipin hydrolase (periplasm, n-C16:0)
   Cardiolipin (tetrahexadecanoyl, n-C16:0) + H2O -> H+ + 1,2-dihexadecanoyl-sn-glycerol 3-phosphate + Phosphatidylglycerol (dihexadecanoyl, n-C16:0)  (periplasm)

132. Phospholipase A1 (phosphatidate, n-C16:0) (periplasm), EC 3.1.1.32
   H2O + 1,2-dihexadecanoyl-sn-glycerol 3-phosphate -> 2-hexadecanoyl-sn-glycerol 3-phosphate + Hexadecanoate (n-C16:0)  (periplasm)
   Genes: WP_013520702.1

133. Phospholipase A2 (phosphatidate, n-C16:0) (periplasm), EC 3.1.1.4
   H2O + 1,2-dihexadecanoyl-sn-glycerol 3-phosphate -> 1-hexadecanoyl-sn-glycerol 3-phosphate + H+ + Hexadecanoate (n-C16:0)  (periplasm)
   Genes: WP_013520702.1

134. Lysophospholipase L1 (2-acylglycerophosphotidate, n-C16:0) (periplasm), EC 3.1.1.5
   1-hexadecanoyl-sn-glycerol 3-phosphate + H2O -> Glycerol 3-phosphate + H+ + Hexadecanoate (n-C16:0)  (periplasm)
   Genes: WP_013722385.1

135. Phospholipase A1 (phosphatidylglycerol, n-C16:0) (periplasm)
   H2O + Phosphatidylglycerol (dihexadecanoyl, n-C16:0) -> 2-Acyl-sn-glycero-3-phosphoglycerol (n-C16:0) + H+ + Hexadecanoate (n-C16:0)  (periplasm)
   Genes: WP_013520702.1

136. Phospholipase A2 (phosphatidylglycerol, n-C16:0) (periplasm)
   H2O + Phosphatidylglycerol (dihexadecanoyl, n-C16:0) -> 1-Acyl-sn-glycero-3-phosphoglycerol (n-C16:0) + H+ + Hexadecanoate (n-C16:0)  (periplasm)
   Genes: WP_013520702.1

137. Lysophospholipase L1 (2-acylglycerophosphoglycerol, n-C16:0) (periplasm)
   1-Acyl-sn-glycero-3-phosphoglycerol (n-C16:0) + H2O -> Glycerophosphoglycerol + H+ + Hexadecanoate (n-C16:0)  (periplasm)
   Genes: WP_013722385.1

138. Cardiolipin synthase (periplasmic, n-C16:1)
   2 Phosphatidylglycerol (dihexadec-9-enoyl, n-C16:1) <-> Cardiolipin (tetrahexadec-9-enoyl, n-C16:1) + Glycerol  (periplasm)
   Genes: WP_009238723.1 or WP_013517850.1 or WP_013520413.1 or WP_013722796.1

139. Cardiolipin hydrolase (periplasm, n-C16:1)
   Cardiolipin (tetrahexadec-9-enoyl, n-C16:1) + H2O -> H+ + 1,2-dihexadec-9-enoyl-sn-glycerol 3-phosphate + Phosphatidylglycerol (dihexadec-9-enoyl, n-C16:1)  (periplasm)

140. Phospholipase A1 (phosphatidate, n-C16:1) (periplasm)
   H2O + 1,2-dihexadec-9-enoyl-sn-glycerol 3-phosphate -> 2-hexadec-9-enoyl-sn-glycerol 3-phosphate + Hexadecenoate (n-C16:1)  (periplasm)
   Genes: WP_013520702.1

141. Phospholipase A2 (phosphatidate, n-C16:1) (periplasm)
   H2O + 1,2-dihexadec-9-enoyl-sn-glycerol 3-phosphate -> 1-hexadec-9-enoyl-sn-glycerol 3-phosphate + H+ + Hexadecenoate (n-C16:1)  (periplasm)
   Genes: WP_013520702.1

142. Lysophospholipase L1 (2-acylglycerophosphotidate, n-C16:1) (periplasm)
   1-hexadec-9-enoyl-sn-glycerol 3-phosphate + H2O -> Glycerol 3-phosphate + H+ + Hexadecenoate (n-C16:1)  (periplasm)
   Genes: WP_013722385.1

143. Phospholipase A1 (phosphatidylglycerol, n-C16:1) (periplasm)
   H2O + Phosphatidylglycerol (dihexadec-9-enoyl, n-C16:1) -> 2-Acyl-sn-glycero-3-phosphoglycerol (n-C16:1) + H+ + Hexadecenoate (n-C16:1)  (periplasm)
   Genes: WP_013520702.1

144. Phospholipase A2 (phosphatidylglycerol, n-C16:1) (periplasm)
   H2O + Phosphatidylglycerol (dihexadec-9-enoyl, n-C16:1) -> 1-Acyl-sn-glycero-3-phosphoglycerol (n-C16:1) + H+ + Hexadecenoate (n-C16:1)  (periplasm)
   Genes: WP_013520702.1

145. Lysophospholipase L1 (2-acylglycerophosphoglycerol, n-C16:1) (periplasm)
   1-Acyl-sn-glycero-3-phosphoglycerol (n-C16:1) + H2O -> Glycerophosphoglycerol + H+ + Hexadecenoate (n-C16:1)  (periplasm)
   Genes: WP_013722385.1

146. Cardiolipin synthase (periplasmic, n-C18:0)
   2 Phosphatidylglycerol (dioctadecanoyl, n-C18:0) <-> Cardiolipin (tetraoctadecanoyl, n-C18:0) + Glycerol  (periplasm)
   Genes: WP_009238723.1 or WP_013517850.1 or WP_013520413.1 or WP_013722796.1

147. Cardiolipin hydrolase (periplasm, n-C18:0)
   Cardiolipin (tetraoctadecanoyl, n-C18:0) + H2O -> H+ + 1,2-dioctadecanoyl-sn-glycerol 3-phosphate + Phosphatidylglycerol (dioctadecanoyl, n-C18:0)  (periplasm)

148. Phospholipase A1 (phosphatidate, n-C18:0) (periplasm), EC 3.1.1.32
   H2O + 1,2-dioctadecanoyl-sn-glycerol 3-phosphate -> 2-octadecanoyl-sn-glycerol 3-phosphate + Octadecanoate (n-C18:0)  (periplasm)
   Genes: WP_013520702.1

149. Phospholipase A2 (phosphatidate, n-C18:0) (periplasm), EC 3.1.1.4
   H2O + 1,2-dioctadecanoyl-sn-glycerol 3-phosphate -> 1-octadecanoyl-sn-glycerol 3-phosphate + H+ + Octadecanoate (n-C18:0)  (periplasm)
   Genes: WP_013520702.1

150. Lysophospholipase L1 (2-acylglycerophosphotidate, n-C18:0) (periplasm), EC 3.1.1.5
   1-octadecanoyl-sn-glycerol 3-phosphate + H2O -> Glycerol 3-phosphate + H+ + Octadecanoate (n-C18:0)  (periplasm)
   Genes: WP_013722385.1

151. Phospholipase A1 (phosphatidylglycerol, n-C18:0) (periplasm)
   H2O + Phosphatidylglycerol (dioctadecanoyl, n-C18:0) -> 2-Acyl-sn-glycero-3-phosphoglycerol (n-C18:0) + H+ + Octadecanoate (n-C18:0)  (periplasm)
   Genes: WP_013520702.1

152. Phospholipase A2 (phosphatidylglycerol, n-C18:0) (periplasm)
   H2O + Phosphatidylglycerol (dioctadecanoyl, n-C18:0) -> 1-Acyl-sn-glycero-3-phosphoglycerol (n-C18:0) + H+ + Octadecanoate (n-C18:0)  (periplasm)
   Genes: WP_013520702.1

153. Lysophospholipase L1 (2-acylglycerophosphoglycerol, n-C18:0) (periplasm)
   1-Acyl-sn-glycero-3-phosphoglycerol (n-C18:0) + H2O -> Glycerophosphoglycerol + H+ + Octadecanoate (n-C18:0)  (periplasm)
   Genes: WP_013722385.1

154. Cardiolipin synthase (periplasmic, n-C18:1)
   2 Phosphatidylglycerol (dioctadec-11-enoyl, n-C18:1) <-> Cardiolipin (tetraoctadec-11-enoyl, n-C18:1) + Glycerol  (periplasm)
   Genes: WP_009238723.1 or WP_013517850.1 or WP_013520413.1 or WP_013722796.1

155. Cardiolipin hydrolase (periplasm, n-C18:1)
   Cardiolipin (tetraoctadec-11-enoyl, n-C18:1) + H2O -> H+ + 1,2-dioctadec-11-enoyl-sn-glycerol 3-phosphate + Phosphatidylglycerol (dioctadec-11-enoyl, n-C18:1)  (periplasm)

156. Phospholipase A1 (phosphatidate, n-C18:1) (periplasm)
   H2O + 1,2-dioctadec-11-enoyl-sn-glycerol 3-phosphate -> 2-octadec-11-enoyl-sn-glycerol 3-phosphate + Octadecenoate (n-C18:1)  (periplasm)
   Genes: WP_013520702.1

157. Phospholipase A2 (phosphatidate, n-C18:1) (periplasm)
   H2O + 1,2-dioctadec-11-enoyl-sn-glycerol 3-phosphate -> 1-octadec-11-enoyl-sn-glycerol 3-phosphate + H+ + Octadecenoate (n-C18:1)  (periplasm)
   Genes: WP_013520702.1

158. Lysophospholipase L1 (2-acylglycerophosphotidate, n-C18:1) (periplasm)
   1-octadec-11-enoyl-sn-glycerol 3-phosphate + H2O -> Glycerol 3-phosphate + H+ + Octadecenoate (n-C18:1)  (periplasm)
   Genes: WP_013722385.1

159. Phospholipase A1 (phosphatidylglycerol, n-C18:1) (periplasm)
   H2O + Phosphatidylglycerol (dioctadec-11-enoyl, n-C18:1) -> 2-Acyl-sn-glycero-3-phosphoglycerol (n-C18:1) + H+ + Octadecenoate (n-C18:1)  (periplasm)
   Genes: WP_013520702.1

160. Phospholipase A2 (phosphatidylglycerol, n-C18:1) (periplasm)
   H2O + Phosphatidylglycerol (dioctadec-11-enoyl, n-C18:1) -> 1-Acyl-sn-glycero-3-phosphoglycerol (n-C18:1) + H+ + Octadecenoate (n-C18:1)  (periplasm)
   Genes: WP_013520702.1

161. Lysophospholipase L1 (2-acylglycerophosphoglycerol, n-C18:1) (periplasm)
   1-Acyl-sn-glycero-3-phosphoglycerol (n-C18:1) + H2O -> Glycerophosphoglycerol + H+ + Octadecenoate (n-C18:1)  (periplasm)
   Genes: WP_013722385.1

162. Phosphatidylglycerol phosphate phosphatase (periplasm, n-C14:0)
   H2O + Phosphatidylglycerophosphate (ditetradecanoyl, n-C14:0) -> Phosphatidylglycerol (ditetradecanoyl, n-C14:0) + Phosphate  (periplasm)
   Genes: WP_013723180.1

163. Phosphatidylglycerol phosphate phosphatase (periplasm, n-C14:1)
   H2O + Phosphatidylglycerophosphate (ditetradec-7-enoyl, n-C14:1) -> Phosphatidylglycerol (ditetradec-7-enoyl, n-C14:1) + Phosphate  (periplasm)
   Genes: WP_013723180.1

164. Phosphatidylglycerol phosphate phosphatase (periplasm, n-C16:0), EC 3.1.3.27
   H2O + Phosphatidylglycerophosphate (dihexadecanoyl, n-C16:0) -> Phosphatidylglycerol (dihexadecanoyl, n-C16:0) + Phosphate  (periplasm)
   Genes: WP_013723180.1

165. Phosphatidylglycerol phosphate phosphatase (periplasm, n-C16:1), EC 3.1.3.27
   H2O + Phosphatidylglycerophosphate (dihexadec-9-enoyl, n-C16:1) -> Phosphatidylglycerol (dihexadec-9-enoyl, n-C16:1) + Phosphate  (periplasm)
   Genes: WP_013723180.1

166. Phosphatidylglycerol phosphate phosphatase (periplasm, n-C18:0), EC 3.1.3.27
   H2O + Phosphatidylglycerophosphate (dioctadecanoyl, n-C18:0) -> Phosphatidylglycerol (dioctadecanoyl, n-C18:0) + Phosphate  (periplasm)
   Genes: WP_013723180.1

167. Phosphatidylglycerol phosphate phosphatase (periplasm, n-C18:1), EC 3.1.3.27
   H2O + Phosphatidylglycerophosphate (dioctadec-11-enoyl, n-C18:1) -> Phosphatidylglycerol (dioctadec-11-enoyl, n-C18:1) + Phosphate  (periplasm)
   Genes: WP_013723180.1

168. Phospholipase A1 (phosphatidylethanolamine, n-C12:0) (periplasm)
   H2O + Phosphatidylethanolamine (didodecanoyl, n-C12:0) -> 2-Acyl-sn-glycero-3-phosphoethanolamine (n-C12:0) + Dodecanoate (n-C12:0) + H+  (periplasm)
   Genes: WP_013520702.1

169. Phospholipase A1 (phosphatidylethanolamine, n-C14:0) (periplasm)
   H2O + Phosphatidylethanolamine (ditetradecanoyl, n-C14:0) -> 2-Acyl-sn-glycero-3-phosphoethanolamine (n-C14:0) + H+ + Tetradecanoate (n-C14:0)  (periplasm)
   Genes: WP_013520702.1

170. Phospholipase A1 (phosphatidylethanolamine, n-C14:1) (periplasm)
   H2O + Phosphatidylethanolamine (ditetradec-7-enoyl, n-C14:1) -> 2-Acyl-sn-glycero-3-phosphoethanolamine (n-C14:1) + H+ + Tetradecenoate (n-C14:1)  (periplasm)
   Genes: WP_013520702.1

171. Phospholipase A1 (phosphatidylethanolamine, n-C16:0) (periplasm), EC 3.1.1.32
   H2O + Phosphatidylethanolamine (dihexadecanoyl, n-C16:0) -> 2-Acyl-sn-glycero-3-phosphoethanolamine (n-C16:0) + H+ + Hexadecanoate (n-C16:0)  (periplasm)
   Genes: WP_013520702.1

172. Phospholipase A1 (phosphatidylethanolamine, n-C16:1) (periplasm)
   H2O + Phosphatidylethanolamine (dihexadec-9enoyl, n-C16:1) -> 2-Acyl-sn-glycero-3-phosphoethanolamine (n-C16:1) + H+ + Hexadecenoate (n-C16:1)  (periplasm)
   Genes: WP_013520702.1

173. Phospholipase A1 (phosphatidylethanolamine, n-C18:0) (periplasm), EC 3.1.1.32
   H2O + Phosphatidylethanolamine (dioctadecanoyl, n-C18:0) -> 2-Acyl-sn-glycero-3-phosphoethanolamine (n-C18:0) + H+ + Octadecanoate (n-C18:0)  (periplasm)
   Genes: WP_013520702.1

174. Phospholipase A1 (phosphatidylethanolamine, n-C18:1) (periplasm)
   H2O + Phosphatidylethanolamine (dioctadec-11-enoyl, n-C18:1) -> 2-Acyl-sn-glycero-3-phosphoethanolamine (n-C18:1) + H+ + Octadecenoate (n-C18:1)  (periplasm)
   Genes: WP_013520702.1

175. Phospholipase A2 (phosphatidylethanolamine, n-C12:0) (periplasm)
   H2O + Phosphatidylethanolamine (didodecanoyl, n-C12:0) -> 1-Acyl-sn-glycero-3-phosphoethanolamine (n-C12:0) + Dodecanoate (n-C12:0) + H+  (periplasm)
   Genes: WP_013520702.1

176. Lysophospholipase L1 (2-acylglycerophosphoethanolamine, n-C12:0) (periplasm)
   1-Acyl-sn-glycero-3-phosphoethanolamine (n-C12:0) + H2O -> Dodecanoate (n-C12:0) + Sn-Glycero-3-phosphoethanolamine + H+  (periplasm)
   Genes: WP_013722385.1

177. Phospholipase A2 (phosphatidylethanolamine, n-C14:0) (periplasm)
   H2O + Phosphatidylethanolamine (ditetradecanoyl, n-C14:0) -> 1-Acyl-sn-glycero-3-phosphoethanolamine (n-C14:0) + H+ + Tetradecanoate (n-C14:0)  (periplasm)
   Genes: WP_013520702.1

178. Lysophospholipase L1 (2-acylglycerophosphoethanolamine, n-C14:0) (periplasm)
   1-Acyl-sn-glycero-3-phosphoethanolamine (n-C14:0) + H2O -> Sn-Glycero-3-phosphoethanolamine + H+ + Tetradecanoate (n-C14:0)  (periplasm)
   Genes: WP_013722385.1

179. Phospholipase A2 (phosphatidylethanolamine, n-C14:1) (periplasm)
   H2O + Phosphatidylethanolamine (ditetradec-7-enoyl, n-C14:1) -> 1-Acyl-sn-glycero-3-phosphoethanolamine (n-C14:1) + H+ + Tetradecenoate (n-C14:1)  (periplasm)
   Genes: WP_013520702.1

180. Lysophospholipase L1 (2-acylglycerophosphoethanolamine, n-C14:1) (periplasm)
   1-Acyl-sn-glycero-3-phosphoethanolamine (n-C14:1) + H2O -> Sn-Glycero-3-phosphoethanolamine + H+ + Tetradecenoate (n-C14:1)  (periplasm)
   Genes: WP_013722385.1

181. Phospholipase A2 (phosphatidylethanolamine, n-C16:0) (periplasm)
   H2O + Phosphatidylethanolamine (dihexadecanoyl, n-C16:0) -> 1-Acyl-sn-glycero-3-phosphoethanolamine (n-C16:0) + H+ + Hexadecanoate (n-C16:0)  (periplasm)
   Genes: WP_013520702.1

182. Lysophospholipase L1 (2-acylglycerophosphoethanolamine, n-C16:0) (periplasm)
   1-Acyl-sn-glycero-3-phosphoethanolamine (n-C16:0) + H2O -> Sn-Glycero-3-phosphoethanolamine + H+ + Hexadecanoate (n-C16:0)  (periplasm)
   Genes: WP_013722385.1

183. Phospholipase A2 (phosphatidylethanolamine, n-C16:1) (periplasm)
   H2O + Phosphatidylethanolamine (dihexadec-9enoyl, n-C16:1) -> 1-Acyl-sn-glycero-3-phosphoethanolamine (n-C16:1) + H+ + Hexadecenoate (n-C16:1)  (periplasm)
   Genes: WP_013520702.1

184. Lysophospholipase L1 (2-acylglycerophosphoethanolamine, n-C16:1) (periplasm)
   1-Acyl-sn-glycero-3-phosphoethanolamine (n-C16:1) + H2O -> Sn-Glycero-3-phosphoethanolamine + H+ + Hexadecenoate (n-C16:1)  (periplasm)
   Genes: WP_013722385.1

185. Phospholipase A2 (phosphatidylethanolamine, n-C18:0) (periplasm)
   H2O + Phosphatidylethanolamine (dioctadecanoyl, n-C18:0) -> 1-Acyl-sn-glycero-3-phosphoethanolamine (n-C18:0) + H+ + Octadecanoate (n-C18:0)  (periplasm)
   Genes: WP_013520702.1

186. Lysophospholipase L1 (2-acylglycerophosphoethanolamine, n-C18:0) (periplasm)
   1-Acyl-sn-glycero-3-phosphoethanolamine (n-C18:0) + H2O -> Sn-Glycero-3-phosphoethanolamine + H+ + Octadecanoate (n-C18:0)  (periplasm)
   Genes: WP_013722385.1

187. Phospholipase A2 (phosphatidylethanolamine, n-C18:1) (periplasm)
   H2O + Phosphatidylethanolamine (dioctadec-11-enoyl, n-C18:1) -> 1-Acyl-sn-glycero-3-phosphoethanolamine (n-C18:1) + H+ + Octadecenoate (n-C18:1)  (periplasm)
   Genes: WP_013520702.1

188. Lysophospholipase L1 (2-acylglycerophosphoethanolamine, n-C18:1) (periplasm)
   1-Acyl-sn-glycero-3-phosphoethanolamine (n-C18:1) + H2O -> Sn-Glycero-3-phosphoethanolamine + H+ + Octadecenoate (n-C18:1)  (periplasm)
   Genes: WP_013722385.1